L-phenylalanine biosynthesis in Mycoavidus cysteinexigens

Class: Amino-acid biosynthesis. Proteins placed by automatic annotation (unreviewed entries).

Sub-pathway: phenylpyruvate from prephenate
Step 1 of 1: prephenate dehydratase (EC 4.2.1.51); chorismate mutase (EC 5.4.99.5). Genes: MCB1EB_1762 (A0A2Z6EWU1)
  prephenate + H(+) = 3-phenylpyruvate + CO2 + H2O [RHEA:21648]
  chorismate = prephenate [RHEA:13897]
